Organism: Vanilla planifolia
Source: MapMan bin assignment (PLAZA 5.0)

Genes assigned to this bin (2):
- HPP92_019001
- HPP92_019351

MapMan bin: Lipid metabolism > glycerolipid biosynthesis > phosphatidylglycerol > phosphatidylglycerophosphate synthase (PGPS)
Identifier: 5.2.7.2
Parent bin: Lipid metabolism > glycerolipid biosynthesis > phosphatidylglycerol
